Organism: Zeimonas arvi. Proteins placed by automatic annotation (unreviewed entries).

Sub-pathway: D-glyceraldehyde 3-phosphate and glycerone phosphate from D-glucose
Step 2 of 4: glucose-6-phosphate isomerase (EC 5.3.1.9). Genes: pgi (FHP08_06470, A0A5C8P1K2)
  alpha-D-glucose 6-phosphate = beta-D-fructose 6-phosphate [RHEA:11816]
Step 4 of 4: fructose-bisphosphate aldolase (EC 4.1.2.13). Genes: FHP08_01770 (A0A5C8P5J7)
  beta-D-fructose 1,6-bisphosphate = D-glyceraldehyde 3-phosphate + dihydroxyacetone phosphate [RHEA:14729]

Sub-pathway: D-glyceraldehyde 3-phosphate from glycerone phosphate
Step 1 of 1: triose-phosphate isomerase (EC 5.3.1.1). Genes: tpiA (FHP08_08105, A0A5C8NXK8)
  D-glyceraldehyde 3-phosphate = dihydroxyacetone phosphate [RHEA:18585]

Sub-pathway: pyruvate from D-glyceraldehyde 3-phosphate
Step 2 of 5: phosphoglycerate kinase (EC 2.7.2.3). Genes: pgk (FHP08_01795, A0A5C8P494)
  (2R)-3-phosphoglycerate + ATP = (2R)-3-phospho-glyceroyl phosphate + ADP [RHEA:14801]
Step 3 of 5: phosphoglycerate mutase (2,3-diphosphoglycerate-dependent) (EC 5.4.2.11); phosphoglycerate mutase (2,3-diphosphoglycerate-independent) (EC 5.4.2.12). Genes: gpmA (FHP08_11480, A0A5C8NVX9)
  (2R)-2-phosphoglycerate = (2R)-3-phosphoglycerate [RHEA:15901]
Step 4 of 5: phosphopyruvate hydratase (EC 4.2.1.11). Genes: eno (FHP08_17550, A0A5C8NNH0), eno (FHP08_16285, A0A5C8NSB7)
  (2R)-2-phosphoglycerate = phosphoenolpyruvate + H2O [RHEA:10164]
Step 5 of 5: pyruvate kinase (EC 2.7.1.40). Genes: pyk (FHP08_01790, A0A5C8P456)
  pyruvate + ATP = phosphoenolpyruvate + ADP + H(+) [RHEA:18157]

Pathway: glycolysis (carbohydrate degradation) in Zeimonas arvi.
